RAP2B: predicted functional interactions
Reactome functional interaction network. Organism: Homo sapiens.

- RAP2B has a predicted functional interaction (classifier score) with CDC42 (0.95), HSPA1A (0.89), RAPGEF2 (0.95), RIN1 (0.91).